Glycolysis / Gluconeogenesis in Aeromonas cavernicola
Subsystem of Aeromonadaceae.ensembl (danielriosgarza/NutritionOrNature), a genome-scale metabolic model of Aeromonas cavernicola. It holds 25 reactions and 33 genes.
The model file names no subsystems; reactions are grouped by the subsystem or pathway that their identifiers have in BiGG, VMH, KEGG or MetaCyc, so a group may be only a fragment of its pathway.

- Oxaloacetate + ATP → CO2 + Phosphoenolpyruvate + ADP in the cytosol. ATP:oxaloacetate carboxy-lyase (transphosphorylating;phosphoenolpyruvate-forming) (EC 4.1.1.49), encoded by 1006623.3.peg.791.
- Oxaloacetate + ITP ⇌ IDP + Phosphoenolpyruvate + CO2 in the cytosol. ITP:oxaloacetate carboxy-lyase (adding ITP; phosphoenolpyruvate-forming) (EC 4.1.1.32), encoded by 1006623.3.peg.3443.
- ATP + Pyruvate ⇌ ADP + Phosphoenolpyruvate + H+ in the cytosol. ATP:pyruvate 2-O-phosphotransferase (EC 2.7.1.40), encoded by 1006623.3.peg.2655 or 1006623.3.peg.2213.
- 2-Phospho-D-glycerate ⇌ H2O + Phosphoenolpyruvate in the cytosol. 2-phospho-D-glycerate hydro-lyase (phosphoenolpyruvate-forming) (EC 4.2.1.11), encoded by 1006623.3.peg.3564 or 1006623.3.peg.2807.
- H2O + Salicin-6P → beta-D-Glucose 6-phosphate + Saligenin in the cytosol. Salicin 6-phosphate glucohydrolase (EC 3.2.1.86), encoded by 1006623.3.peg.1783 or 1006623.3.peg.1783.
- beta-D-Glucose 6-phosphate ⇌ D-fructose-6-phosphate in the cytosol. beta-D-Glucose 6-phosphate ketol-isomerase (EC 5.3.1.9), encoded by 1006623.3.peg.3438.
- beta-D-Glucose + ATP ⇌ beta-D-Glucose 6-phosphate + H+ + ADP in the cytosol. ATP:beta-D-glucose 6-phosphotransferase (EC 2.7.1.1, 2.7.1.2), encoded by 1006623.3.peg.2653.
- D-glucose-6-phosphate ⇌ beta-D-Glucose 6-phosphate in the cytosol. alpha-D-Glucose 6-phosphate ketol-isomerase (EC 5.1.3.15, 5.3.1.9), encoded by 1006623.3.peg.3438.
- Oxaloacetate + GTP → GDP + CO2 + Phosphoenolpyruvate in the cytosol. GTP:oxaloacetate carboxy-lyase (adding GTP;phosphoenolpyruvate-forming) (EC 4.1.1.32), encoded by 1006623.3.peg.3443.
- Acetyl-CoA + Dihydrolipoamide ⇌ S-Acetyldihydrolipoamide + CoA in the cytosol. acetyl-CoA:enzyme N6-(dihydrolipoyl)lysine S-acetyltransferase (EC 2.3.1.12), encoded by 1006623.3.peg.2371.
- Lipoamide + 2-Hydroxyethyl-ThPP ⇌ TPP + S-Acetyldihydrolipoamide in the cytosol. 2-(alpha-Hydroxyethyl)thiamine diphosphate:lipoamide (EC 1.2.4.1), encoded by 1006623.3.peg.2372.
- Pyruvate + TPP + H+ → CO2 + 2-Hydroxyethyl-ThPP in the cytosol. pyruvate:thiamin diphosphate acetaldehydetransferase (decarboxylating) (EC 1.2.4.1, 2.2.1.6, 4.1.1.1), encoded by ((1006623.3.peg.67 or 1006623.3.peg.737) and (1006623.3.peg.738 or 1006623.3.peg.65)) or 1006623.3.peg.2372.
- 2 H+ + 2 Glucose-1-phosphate ⇌ alpha-D-glucose-1,6-biphosphate + D-Glucose in the cytosol. D-Glucose-1-phosphate:D-glucose-1-phosphate 6-phosphotransferase (EC 2.7.1.41), encoded by 1006623.3.peg.3285.
- D-Glucose ⇌ beta-D-Glucose in the cytosol. D-glucose 1-epimerase (EC 5.1.3.3), encoded by 1006623.3.peg.1721 or 1006623.3.peg.3858.
- H2O + Arbutin-6P → Quinol + beta-D-Glucose 6-phosphate in the cytosol. Arbutin 6-phosphate glucohydrolase (EC 3.2.1.86), encoded by 1006623.3.peg.1783 or 1006623.3.peg.1783.
- 2-Phospho-D-glycerate ⇌ 3-Phosphoglycerate in the cytosol. 2-Phospho-D-glycerate 2,3-phosphomutase (EC 5.4.2.1, 5.4.2.11, 5.4.2.12), encoded by 1006623.3.peg.3895.
- 3-Phosphoglycerate + ATP ⇌ ADP + 1,3-Bisphospho-D-glycerate in the cytosol. ATP:3-phospho-D-glycerate 1-phosphotransferase (EC 2.7.2.3), encoded by 1006623.3.peg.2035.
- Glyceraldehyde3-phosphate + Phosphate + NAD ⇌ 1,3-Bisphospho-D-glycerate + NADH + H+ in the cytosol. D-Glyceraldehyde-3-phosphate:NAD+ oxidoreductase(phosphorylating) (EC 1.2.1.12, 1.2.1.59), encoded by 1006623.3.peg.2630.
- NADPH + H+ + 1,3-Bisphospho-D-glycerate → Glyceraldehyde3-phosphate + NADP + Phosphate in the cytosol. D-Glyceraldehyde-3-phosphate:NADP+ oxidoreductase(phosphorylating) (EC 1.2.1.13, 1.2.1.59), encoded by 1006623.3.peg.3638 or 1006623.3.peg.3142.
- Glyceraldehyde3-phosphate ⇌ Glycerone-phosphate in the cytosol. D-glyceraldehyde-3-phosphate aldose-ketose-isomerase (EC 5.3.1.1), encoded by 1006623.3.peg.1553.
- 1,3-Bisphospho-D-glycerate + H+ ⇌ DPG in the cytosol. 3-phospho-D-glycerate 1,2-phosphomutase (EC 5.4.2.1, 5.4.2.4), encoded by 105751.6.peg.1167.
- Ethanol + NAD ⇌ NADH + Acetaldehyde + H+ in the cytosol. Ethanol:NAD+ oxidoreductase (EC 1.1.1.1, 1.1.1.71), encoded by 1006623.3.peg.3602 or 1006623.3.peg.3602.
- Acetaldehyde + NAD + H2O → 2 H+ + Acetate + NADH in the cytosol. Acetaldehyde:NAD+ oxidoreductase (EC 1.2.1.3, 1.2.1.5), encoded by 1006623.3.peg.1741 or 1006623.3.peg.926 or 1006623.3.peg.2716 or 1006623.3.peg.2987.
- Glucose-1-phosphate ⇌ D-glucose-6-phosphate in the cytosol. alpha-D-Glucose 1-phosphate 1,6-phosphomutase (EC 5.4.2.2, 5.4.2.5), encoded by 1006623.3.peg.784 or 1006623.3.peg.1861.
- L-Lactate + NAD ⇌ Pyruvate + NADH + H+ in the cytosol. (S)-Lactate:NAD+ oxidoreductase (EC 1.1.1.27), encoded by 1907416.3.peg.2204 or 1907416.3.peg.2204.